AMP biosynthesis via salvage pathway in Paenarthrobacter aurescens

Class: Purine metabolism. Proteins placed by automatic annotation (unreviewed entries).

Sub-pathway: AMP from ADP
Step 1 of 1: adenylate kinase (EC 2.7.4.3). Genes: adk_2 (AAU01_06500, A0A4Y3NBX8), adk_1 (AAU01_02740, A0A4Y3NFM9)
  AMP + ATP = 2 ADP [RHEA:12973]
